One subsystem of EMBL GEMs Acinetobacter ursingii DSM 16037 CIP 107286, a genome-scale metabolic model of Acinetobacter ursingii DSM 16037 CIP 107286: 9 reactions and 12 genes.
The model file names no subsystems; reactions are grouped by the subsystem or pathway that their identifiers have in BiGG, VMH, KEGG or MetaCyc, so a group may be only a fragment of its pathway.

1. Alanine racemase, EC 5.1.1.1
   L-Alanine <=> D-Alanine  (cytosol)
   Genes: WP_004988716.1 or WP_004989312.1

2. D-Amino acid dehydrogenase, EC 1.4.99.1
   D-Alanine + FAD + H2O => FADH2 + Ammonium + Pyruvate  (cytosol)
   Genes: WP_004987876.1 or WP_004988718.1

3. L-alanine transaminase, EC 2.6.1.2
   2-Oxoglutarate + L-Alanine <=> L-Glutamate + Pyruvate  (cytosol)
   Genes: WP_004989585.1 or WP_004990951.1

4. Aspartate transaminase, EC 2.6.1.1
   2-Oxoglutarate + L-Aspartate <=> L-Glutamate + Oxaloacetate  (cytosol)
   Genes: WP_004985971.1 or WP_004986996.1 or WP_004989585.1 or WP_004990951.1

5. Aspartate semialdehyde dehydrogenase  irreversible, EC 1.2.1.11
   4-Phospho-L-aspartate + H+ + NADPH => L-Aspartate 4-semialdehyde + NADP+ + Phosphate  (cytosol)
   Genes: WP_004991406.1

6. L-asparaginase, EC 3.5.1.38
   L-Asparagine + H2O => L-Aspartate + Ammonium  (cytosol)
   Genes: WP_004991419.1

7. L-aspartate oxidase, EC 1.4.3.2
   L-Aspartate + H2O + O2 => Hydrogen peroxide + Ammonium + Oxaloacetate  (cytosol)
   Genes: WP_005003677.1

8. L-aspartase, EC 4.3.1.1
   L-Aspartate => Fumarate + Ammonium  (cytosol)
   Genes: WP_004987735.1

9. L-asparaginase, EC 3.5.1.38
   L-Asparagine + H2O => L-Aspartate + Ammonium  (periplasm)
   Genes: WP_004991419.1

Subsystem: Alanine and Aspartate Metabolism